Organism: Vibrio cincinnatiensis DSM 19608. Proteins placed by automatic annotation (unreviewed entries).

Sub-pathway: protoheme from protoporphyrin-IX
Step 1 of 1: protoporphyrin ferrochelatase (EC 4.98.1.1); coproporphyrin ferrochelatase (EC 4.99.1.9). Genes: hemH (SAMN02745782_01801, A0A1T4PN22)
  heme b + 2 H(+) = protoporphyrin IX + Fe(2+) [RHEA:22584]
  Fe-coproporphyrin III + 2 H(+) = coproporphyrin III + Fe(2+) [RHEA:49572]

Not placed at a step:
Other members. Genes: SAMN02745782_02427 (A0A1T4R536)

Pathway: protoheme biosynthesis (porphyrin-containing compound metabolism) in Vibrio cincinnatiensis DSM 19608.
